EIF5A hypusination in Citrus unshiu

Class: Protein modification. Proteins placed by automatic annotation (unreviewed entries).

Member: deoxyhypusine monooxygenase (EC 1.14.99.29). Genes: CUMW_228910 (A0A2H5QGS9)
  [eIF5A protein]-deoxyhypusine + AH2 + O2 = [eIF5A protein]-hypusine + A + H2O [RHEA:14101]
